# Thiamine metabolism - Pseudomonas rhodesiae
KEGG pathway prx00730
Organism: Pseudomonas rhodesiae (Prokaryotes > Bacteria > other Gammaproteobacteria > Pseudomonas)
Derived from the reference map by orthology, which does not show that the pathway is active here.
Class: Metabolism > Metabolism of cofactors and vitamins

Thiamine biosynthesis, prokaryotes, AIR (+ DXP/glycine) => TMP/TPP (module M00895, partly present):
(1) Sulfur-carrier protein => Adenylyl-[sulfur-carrier protein]. Reaction R07459. No gene is listed for this step.
(2) Adenylyl-[sulfur-carrier protein] => Thiocarboxy-[sulfur-carrier protein]. [Enzyme]-S-sulfanylcysteine + Adenylyl-[sulfur-carrier protein] + Reduced acceptor <=> AMP + Thiocarboxy-[sulfur-carrier protein] + [Enzyme]-cysteine + Acceptor (R07461, EC 2.8.1.4). Catalysed by tRNA uracil 4-sulfurtransferase: thiI (HRH33_02650).
(3) New starting compound: Glycine => Iminoglycine. Glycine + Oxygen <=> Iminoglycine + Hydrogen peroxide (R07463, EC 1.4.3.19). Catalysed by glycine oxidase: thiO (HRH33_04750).
(4) 1-Deoxy-D-xylulose 5-phosphate + Iminoglycine + Thiocarboxy-[sulfur-carrier protein] => 2-[(2R,5Z)-2-Carboxy-4-methylthiazol-5(2H)-ylidene]ethyl phosphate. 1-Deoxy-D-xylulose 5-phosphate + Iminoglycine + Thiocarboxy-[sulfur-carrier protein] <=> 2-[(2R,5Z)-2-Carboxy-4-methylthiazol-5(2H)-ylidene]ethyl phosphate + Sulfur-carrier protein + 2 H2O (R10247, EC 2.8.1.10). Catalysed by thiazole synthase: HRH33_25445.
(5) 2-[(2R,5Z)-2-Carboxy-4-methylthiazol-5(2H)-ylidene]ethyl phosphate => 2-(2-Carboxy-4-methylthiazol-5-yl)ethyl phosphate. Reaction R09977. No gene is listed for this step.
(6) New starting compound: Aminoimidazole ribotide => 4-Amino-2-methyl-5-(phosphooxymethyl)pyrimidine. Aminoimidazole ribotide + S-Adenosyl-L-methionine <=> 4-Amino-2-methyl-5-(phosphooxymethyl)pyrimidine + 5'-Deoxyadenosine + L-Methionine + Formate + CO (R03472, EC 4.1.99.17). Catalysed by phosphomethylpyrimidine synthase: thiC (HRH33_03365).
(7) 4-Amino-2-methyl-5-(phosphooxymethyl)pyrimidine => 4-Amino-5-hydroxymethyl-2-methylpyrimidine diphosphate. ATP + 4-Amino-2-methyl-5-(phosphooxymethyl)pyrimidine <=> ADP + 4-Amino-5-hydroxymethyl-2-methylpyrimidine diphosphate (R04509, EC 2.7.4.7). Catalysed by hydroxymethylpyrimidine/phosphomethylpyrimidine kinase: HRH33_23525.
(8) 4-Amino-5-hydroxymethyl-2-methylpyrimidine diphosphate + 2-(2-Carboxy-4-methylthiazol-5-yl)ethyl phosphate => Thiamin monophosphate. 4-Amino-5-hydroxymethyl-2-methylpyrimidine diphosphate + 2-(2-Carboxy-4-methylthiazol-5-yl)ethyl phosphate <=> Thiamin monophosphate + Diphosphate + CO2 (R10712, EC 2.5.1.3). Catalysed by thiamine-phosphate pyrophosphorylase: HRH33_23530.
(9) Thiamin monophosphate => Thiamin diphosphate. ATP + Thiamin monophosphate <=> ADP + Thiamin diphosphate (R00617, EC 2.7.4.16). Catalysed by thiamine-monophosphate kinase: thiL (HRH33_23855).

Thiamine salvage pathway, HMP/HET => TMP (module M00899, partly present):
(1) 5-(2-Hydroxyethyl)-4-methylthiazole => 4-Methyl-5-(2-phosphooxyethyl)thiazole. Reaction R04448. No gene is listed for this step.
(2) New starting compound: 4-Amino-5-hydroxymethyl-2-methylpyrimidine => 4-Amino-2-methyl-5-(phosphooxymethyl)pyrimidine. ATP + 4-Amino-5-hydroxymethyl-2-methylpyrimidine <=> ADP + 4-Amino-2-methyl-5-(phosphooxymethyl)pyrimidine (R03471, EC 2.7.1.49). Catalysed by hydroxymethylpyrimidine/phosphomethylpyrimidine kinase: HRH33_23525.
(3) 4-Amino-2-methyl-5-(phosphooxymethyl)pyrimidine => 4-Amino-5-hydroxymethyl-2-methylpyrimidine diphosphate. Reaction R04509 (HRH33_23525), as in step 7 of module M00895.
(4) 4-Amino-5-hydroxymethyl-2-methylpyrimidine diphosphate + 4-Methyl-5-(2-phosphooxyethyl)thiazole => Thiamin monophosphate. 4-Amino-5-hydroxymethyl-2-methylpyrimidine diphosphate + 4-Methyl-5-(2-phosphooxyethyl)thiazole <=> Diphosphate + Thiamin monophosphate (R03223, EC 2.5.1.3). Catalysed by thiamine-phosphate pyrophosphorylase: HRH33_23530.

Further reactions:
- Thiamin monophosphate => Thiamine. Thiamin monophosphate + H2O <=> Thiamine + Orthophosphate (R02135, EC 3.1.3.100). Catalysed by ribosome biogenesis GTPase / thiamine phosphate phosphatase: rsgA (HRH33_03455).
- Thiamin diphosphate => Thiamin monophosphate. Thiamin diphosphate + H2O <=> Thiamin monophosphate + Orthophosphate (R00615, EC 3.6.1.-). Catalysed by ribosome biogenesis GTPase / thiamine phosphate phosphatase: rsgA.
- Thiamin diphosphate => Thiamin triphosphate. Thiamin diphosphate + ADP <=> Thiamin triphosphate + AMP (R11319, EC 2.7.4.3). Catalysed by adenylate kinase: adk (HRH33_07010).
- D-Glyceraldehyde 3-phosphate + Pyruvate => 1-Deoxy-D-xylulose 5-phosphate. Pyruvate + D-Glyceraldehyde 3-phosphate <=> 1-Deoxy-D-xylulose 5-phosphate + CO2 (R05636, EC 2.2.1.7). Catalysed by 1-deoxy-D-xylulose-5-phosphate synthase: dxs (HRH33_23825).
- [Enzyme]-cysteine + L-Cysteine => [Enzyme]-S-sulfanylcysteine. [Enzyme]-cysteine + L-Cysteine <=> [Enzyme]-S-sulfanylcysteine + L-Alanine (R07460, EC 2.8.1.7). Catalysed by cysteine desulfurase: HRH33_10385, HRH33_22225.

Compounds on the reference map, across all species:
NAD+; Pyridoxal phosphate; Pyruvate; Glycine; Thiamin diphosphate; L-Tyrosine; L-Cysteine; D-Glyceraldehyde 3-phosphate; Thiamine; Thiamin monophosphate; 4-Amino-5-hydroxymethyl-2-methylpyrimidine; Thiamine acetic acid; Thiamin triphosphate; Aminoimidazole ribotide; 5-(2-Hydroxyethyl)-4-methylthiazole; 4-Methyl-5-(2-phosphooxyethyl)thiazole; 4-Amino-2-methyl-5-(phosphooxymethyl)pyrimidine; 4-Amino-5-hydroxymethyl-2-methylpyrimidine diphosphate; Thiamine aldehyde; 1-Deoxy-D-xylulose 5-phosphate; Iminoglycine; Sulfur-carrier protein; [Enzyme]-cysteine; [Enzyme]-S-sulfanylcysteine; Adenylyl-[sulfur-carrier protein]; Thiocarboxy-[sulfur-carrier protein]; N-Formyl-4-amino-5-aminomethyl-2-methylpyrimidine; 2-[(2R,5Z)-2-Carboxy-4-methylthiazol-5(2H)-ylidene]ethyl phosphate; 2-(2-Carboxy-4-methylthiazol-5-yl)ethyl phosphate; 4-Amino-5-aminomethyl-2-methylpyrimidine; ADP-5-ethyl-4-methylthiazole-2-carboxylate

Related pathways:
- Glycolysis / Gluconeogenesis; Purine metabolism; Glycine, serine and threonine metabolism; Cysteine and methionine metabolism; Phenylalanine, tyrosine and tryptophan biosynthesis; Vitamin B6 metabolism
